Organism: Celeribacter persicus. Proteins placed by automatic annotation (unreviewed entries).

Other members. Genes: C8N42_10519 (A0A2T5HP06)

Pathway: urate degradation (purine metabolism) in Celeribacter persicus.
